1-deoxy-D-xylulose 5-phosphate biosynthesis in Hoyosella subflava DQS3-9A1

Class: Metabolic intermediate biosynthesis. Proteins placed by automatic annotation (unreviewed entries).

Sub-pathway: 1-deoxy-D-xylulose 5-phosphate from D-glyceraldehyde 3-phosphate and pyruvate
Step 1 of 1: 1-deoxy-D-xylulose-5-phosphate synthase (EC 2.2.1.7). Genes: dxs (AS9A_1775, F6ELH4)
  D-glyceraldehyde 3-phosphate + pyruvate + H(+) = 1-deoxy-D-xylulose 5-phosphate + CO2 [RHEA:12605]
